Cellular processes

Organism: Chenopodium quinoa
Source: Plant Reactome R-CQI-2894886; GO: cellular process (GO:0009987)

Inferred computationally, by protein orthology, from the curated rice pathway; names of forms and residue numbers follow that pathway's proteins.

Contains the pathways:
- Cell cycle

Genes (sub-pathways included) (85): AUR62005646, AUR62007869, AUR62009608, AUR62012036, AUR62013424, AUR62019014, AUR62019085, AUR62020110, AUR62027180, AUR62027855, AUR62031801, AUR62033763, AUR62038821, AUR62039263, AUR62042764, AUR62043704, LOC110681967, LOC110682319, LOC110682350, LOC110682574, LOC110682815, LOC110683255, LOC110683395, LOC110683583, LOC110683584, LOC110686378, LOC110688150, LOC110688152, LOC110688288, LOC110688715, LOC110689238, LOC110689786, LOC110690555, LOC110692114, LOC110696311, LOC110696468, LOC110696568, LOC110697512, LOC110700325, LOC110700711, LOC110701015, LOC110701270, LOC110702490, LOC110702967, LOC110704356, LOC110705144, LOC110705342, LOC110707289, LOC110709760, LOC110710439, LOC110710474, LOC110711441, LOC110712536, LOC110713220, LOC110714327, LOC110715305, LOC110717949, LOC110718213, LOC110720447, LOC110721366, LOC110721596, LOC110723778, LOC110724603, LOC110724634, LOC110726335, LOC110727575, LOC110727941, LOC110728121, LOC110728599, LOC110730889, LOC110731549, LOC110732030, LOC110733051, LOC110734031, LOC110734304, LOC110736207, LOC110736344, LOC110736603, LOC110736883, LOC110736891, LOC110737818, LOC110737962, LOC110739075, LOC110739306, LOC110739880